A KEGG organism pathway
Organism: Mycobacterium shottsii (Prokaryotes > Bacteria > Actinomycetota > Mycobacterium)
Projected from a reference pathway through KEGG orthologs, so not all of it need apply to this organism.

## Reactions
- Benzoyl phosphate => Benzoate. Benzoyl phosphate + H2O <=> Benzoate + Orthophosphate (R01421, EC 3.6.1.7). Catalysed by acylphosphatase: MSHO_53470.
- Crotonoyl-CoA => (S)-3-Hydroxybutanoyl-CoA. (S)-3-Hydroxybutanoyl-CoA <=> Crotonoyl-CoA + H2O (R03026, EC 4.2.1.17). Catalysed by enoyl-CoA hydratase: echA8 (MSHO_01710), echA12 (MSHO_35220), echA17 (MSHO_55880).
- Thiobenzamide => Thiobenzamide S-oxide. Thiobenzamide + Oxygen + NADPH + H+ <=> Thiobenzamide S-oxide + NADP+ + H2O (R07836, EC 1.14.13.-). Catalysed by monooxygenase: ethA (MSHO_08070), MSHO_09650.
- Thiobenzamide S-oxide => Thiobenzamide S,S-dioxide. Thiobenzamide S-oxide + NADPH + H+ + Oxygen <=> Thiobenzamide S,S-dioxide + NADP+ + H2O (R07837, EC 1.14.13.-). Catalysed by monooxygenase: ethA, MSHO_09650.
- Benzamide => Benzoate. Benzamide + H2O <=> Benzoate + Ammonia (R05590, EC 3.5.1.4). Catalysed by amidase: MSHO_04060, amiB2 (MSHO_16130), MSHO_27060, amiD (MSHO_27640), amiA2 (MSHO_32750), MSHO_41380, MSHO_50060, amiC (MSHO_54000).

## Compounds on the reference map, across all species
Catechol; Anthranilate; Phenol; 4-Hydroxybenzoate; Benzoate; 2,3-Dihydroxybenzoate; 3,4-Dihydroxybenzoate; Benzaldehyde; Aniline; p-Benzoquinone; Benzoyl-CoA; Hydroquinone; 4-Aminobenzoate; 3-Hydroxyanthranilate; 4-Hydroxybenzaldehyde; 4-Hydroxy-3-methoxy-benzaldehyde; 4-Nitrophenol; Crotonoyl-CoA; 1,2,3-Trihydroxybenzene; (S)-3-Hydroxybutanoyl-CoA; Gallate; o-Methoxyphenol; (R)-Mandelate; (S)-Mandelate; 2-Aminophenol; alpha-Oxo-benzeneacetic acid; Phloroglucinol; 2-Maleylacetate; 4-Nitrocatechol; Anthraniloyl-CoA; 4-Hydroxyaniline; Hydroxylaminobenzene; Phenolic phosphate; Benzene-1,2,4-triol; 4-Hydroxybenzoyl-CoA; (S)-4-Hydroxymandelate; 4-Nitrophenyl phosphate; 4-Hydroxyphenylglyoxylate; 2-Pyrone-4,6-dicarboxylate; 2-Aminomuconate semialdehyde; (1E)-4-Oxobut-1-ene-1,2,4-tricarboxylate; 4-Carboxy-2-hydroxymuconate semialdehyde; 2-Amino-5-oxocyclohex-1-enecarbonyl-CoA; 3-O-Methylgallate; Benzoyl phosphate; Vanillyl alcohol; 4-Aminobenzenesulfonate; Terephthalate; Parathion; Aminoparathion; Paraoxon; Diethylthiophosphoric acid; Diethylphosphoric acid; Vanillate; 4-Carboxy-4'-sulfoazobenzene; 4-Sulfocatechol; 3-Sulfomuconate; 4-Sulfolactone; Dihydrophloroglucinol; Nitrobenzene; Nitrosobenzene; 2-Hydroxy-1,4-benzoquinone; (R)-Mandelamide; 1,4-Cyclohexanedione; Benzonitrile; Benzamide; Syringic acid; 3-Nitrophenol; 3-Hydroxyaminophenol; Aminohydroquinone; Phenylboronic acid; o-Nitrobenzoate; o-Hydroxylaminobenzoate; Cyclopropanecarboxylate; Cyclopropanecarboxyl-CoA; 3-Hydroxy-5-oxohexanoate; 3-Hydroxy-5-oxohexanoyl-CoA; Thiobenzamide; Thiobenzamide S-oxide; Thiobenzamide S,S-dioxide; 5-Carboxyvanillic acid; 4-Carboxy-2-hydroxy-6-methoxy-6-oxohexa-2,4-dienoate; 5,5'-Dehydrodivanillate; 2,2',3-Trihydroxy-3'-methoxy-5,5'-dicarboxybiphenyl; 4-[2-(5-Carboxy-2-hydroxy-3-methoxyphenyl)-2-oxoethylidene]-2-hydroxy-2-pentenedioate; 4-Aminocatechol

This pathway is Aminobenzoate degradation - Mycobacterium shottsii.
KEGG pathway msho00627
Class: Metabolism > Xenobiotics biodegradation and metabolism

## Related pathways
- Chlorocyclohexane and chlorobenzene degradation; Benzoate degradation; Tryptophan metabolism
